L-tryptophan degradation via kynurenine pathway in Sphingomonas suaedae

Class: Amino-acid degradation. Proteins placed by automatic annotation (unreviewed entries).

Sub-pathway: L-kynurenine from L-tryptophan
Step 1 of 2: tryptophan 2,3-dioxygenase (EC 1.13.11.11). Genes: kynA (FPZ54_18445, A0A518RK28)
  L-tryptophan + O2 = N-formyl-L-kynurenine [RHEA:24536]
